Organism: Rattus norvegicus (translated from human by orthology)

Regulation collected from pathway and interaction resources:
- E2f4 regulates transcription of [this gene product] [HTRIdb; PMID 17531812]

Target: Trim58
Identifier: D3ZYF5